EMBL GEMs Bibersteinia trehalosi USDA ARS USMARC 192: Folate Metabolism
Organism: Bibersteinia trehalosi USDA ARS USMARC 192
7 reactions and 4 genes.
The model file names no subsystems; reactions are grouped by the subsystem or pathway that their identifiers have in BiGG, VMH, KEGG or MetaCyc, so a group may be only a fragment of its pathway.

1. Glycolaldehyde dehydrogenase (GCALDD), EC 1.2.1.21
   Glycolaldehyde + H2O + NAD+ => Glycolate + 2 H+ + NADH  (cytosol)

2. Methylenetetrahydrofolate dehydrogenase (NADP) (MTHFD), EC 1.5.1.5
   5,10-Methylenetetrahydrofolate + NADP+ <=> 5,10-Methenyltetrahydrofolate + NADPH  (cytosol)
   Genes: WP_015432433.1

3. Methenyltetrahydrofolate cyclohydrolase (MTHFC), EC 3.5.4.9
   H2O + 5,10-Methenyltetrahydrofolate <=> 10-Formyltetrahydrofolate + H+  (cytosol)
   Genes: WP_015432433.1

4. Tetrahydrofolate aminomethyltransferase (THFAT), EC 2.1.2.10
   H2O + 5,10-Methenyltetrahydrofolate => 5-Formyltetrahydrofolate + H+  (cytosol)
   Genes: WP_015432656.1

5. Aminomethyltransferase (FOMETRi), EC 2.1.2.10
   5-Formyltetrahydrofolate + H+ => H2O + 5,10-Methenyltetrahydrofolate  (cytosol)
   Genes: WP_015431908.1

6. 5,10-methylenetetrahydrofolate reductase (NADH) (MTHFR2), EC 1.5.1.20
   2 H+ + 5,10-Methylenetetrahydrofolate + NADH => 5-Methyltetrahydrofolate + NAD+  (cytosol)
   Genes: WP_015432710.1

7. 5,10-methylenetetrahydrofolate reductase (NADH) (MTHFR2_1), EC 1.5.1.20
   H+ + 5,10-Methylenetetrahydrofolate + NADH => 5-Methyltetrahydrofolate + NAD+  (cytosol)
   Genes: WP_015432710.1

Genes: WP_015431908.1, WP_015432433.1, WP_015432710.1, WP_015432656.1